Organism: Limimonas halophila. Proteins placed by automatic annotation (unreviewed entries).

Member: phosphatidylglycerol--prolipoprotein diacylglyceryl transferase (EC 2.5.1.145). Genes: lgt (SAMN05216241_101215, A0A1G7LE16)
  L-cysteinyl-[prolipoprotein] + a 1,2-diacyl-sn-glycero-3-phospho-(1'-sn-glycerol) = an S-1,2-diacyl-sn-glyceryl-L-cysteinyl-[prolipoprotein] + sn-glycerol 1-phosphate + H(+) [RHEA:56712]

Pathway: lipoprotein biosynthesis (diacylglyceryl transfer) (protein modification) in Limimonas halophila.
